Organism: Chloebia gouldiae. Proteins placed by automatic annotation (unreviewed entries).

Other members. Genes: DV515_00010646 (A0A3L8SA28)

Pathway: L-methionine biosynthesis via de novo pathway (amino-acid biosynthesis) in Chloebia gouldiae.
